A KEGG organism pathway
Organism: Mycolicibacterium smegmatis MC2 155 (Prokaryotes > Bacteria > Actinomycetota > Mycolicibacterium)
Derived from the reference map by orthology, which does not show that the pathway is active here.

## Reactions
  Dolichyl phosphate D-mannose + [Protein]-L-serine => (Man)1 (Ser/Thr)1. Dolichyl phosphate D-mannose + [Protein]-L-serine <=> Dolichyl phosphate + G13027 (R07620, EC 2.4.1.109). Catalysed by dolichyl-phosphate-mannose-protein mannosyltransferase: LJ00_26920.

This pathway is Mannose type O-glycan biosynthesis - Mycolicibacterium smegmatis MC2 155.
KEGG pathway msb00515
Class: Metabolism > Glycan biosynthesis and metabolism

Biosynthesis of mammalian O-mannosyl glycans is initiated by the transfer of mannose from mannose-P-Dol to serine or threonine residue, followed by extensions with N-acetylglucosamine (GlcNAc) and galactose (Gal) to generate core M1, M2 and M3 glycans. Core M1 and M2 glycans can then be further attached by fucose residues, sialic acid terminals and sulfatded glucuroinc acid terminals. Core M3 glycan is involved in the synthesis of alpha-dystroglycan, a heavily glycosylated protein found in muscle and brain tissues. Core M3 glycan contains a tandem repeat of ribitol 5-phosphate (Rbo5P) and -alpha3-GlcA-beta3-Xyl- repeating structures. Defects of genes encoding core glycans and modified core M3 glycans are associated with various congenital diseases, such as muscular dystrophies caused by reduced O-mannosylation of alpha-dystroglycan in skeletal muscles.
